Organism: Zea mays
Source: MapMan bin assignment (PLAZA 5.0)

Genes assigned to this bin (4):
- LOC100384769 (putative hydroxymethylglutaryl-CoA synthase family protein)
- LOC100272824 (Hydroxymethylglutaryl-CoA synthase)
- LOC100285783 (hydroxymethylglutaryl-CoA synthase)
- LOC103647599 (hydroxymethylglutaryl-CoA synthase)

MapMan bin: Secondary metabolism > terpenoids > mevalonate pathway > 3-hydroxy-3-methylglutaryl-CoA synthase
Identifier: 9.1.1.2
Parent bin: Secondary metabolism > terpenoids > mevalonate pathway
